Organism: Pseudomonas viridiflava ICMP 13104. Proteins placed by automatic annotation (unreviewed entries).

Sub-pathway: L-homocysteine from S-adenosyl-L-homocysteine
Step 1 of 1: adenosylhomocysteinase (EC 3.13.2.1). Genes: AO067_06500 (A0A0W0I2C4)
  S-adenosyl-L-homocysteine + H2O = L-homocysteine + adenosine [RHEA:21708]

Pathway: L-homocysteine biosynthesis (amino-acid biosynthesis) in Pseudomonas viridiflava ICMP 13104.
